Photosynthesis > calvin cycle > ribulose-1,5-bisphosphat carboxylase/oxygenase (RuBisCo) activity > RuBisCo regulation > ATP-dependent activase (RCA)
Physcomitrium patens, MapMan bin assignment (MapMan store resource 542)

Identifier: 1.2.1.3.2
Parent bin: Photosynthesis > calvin cycle > ribulose-1,5-bisphosphat carboxylase/oxygenase (RuBisCo) activity > RuBisCo regulation

Genes assigned to this bin (5):
pp3c13_13170v3.1, pp3c15_12410v3.1, pp3c22_12960v3.1, pp3c9_5280v3.1, pp3c9_5310v3.1
